Pathway: Peroxisome - Rhodamnia argentea (silver malletwood)
KEGG pathway rarg04146
Organism: Rhodamnia argentea (silver malletwood) (Eukaryotes > Plants > Eudicots > Myrtle family)
Genes are placed on KEGG's reference pathway by orthology. The organism may not use every step.
Class: Cellular Processes > Transport and catabolism

Peroxisomes are essential organelles that play a key role in redox signalling and lipid homeostasis. They contribute to many crucial metabolic processes such as fatty acid oxidation, biosynthesis of ether lipids and free radical detoxification. The biogenesis of peroxisomes starts with the early peroxins PEX3, PEX16 and PEX19 and proceeds via several steps. The import of membrane proteins into peroxisomes needs PEX19 for recognition, targeting and insertion via docking at PEX3. Matrix proteins in the cytosol are recognized by peroxisomal targeting signals (PTS) and transported to the docking complex at the peroxisomal membrane. Peroxisomes' deficiencies lead to severe and often fatal inherited peroxisomal disorders (PD). PDs are usually classified in two groups. The first group is disorders of peroxisome biogenesis which include Zellweger syndrome, and the second group is single peroxisomal enzyme deficiencies.

Interactions and regulation (reference wiring, genes placed by orthology):
- Key: -> activation, -| inhibition, => induced expression, =| repressed expression, --- binding, -+- dissociation, ..> indirect effect, -/- lost interaction, ... state change.
- 115754382 [PEX1] is linked to 115750142 [PEX6] (relation type not given)
- 115753797 [PEX7] is linked to 115754133 [PEX5] (relation type not given)
- 115754133 [PEX5] is linked to 115741518 [PEX14] (relation type not given)
- 115739181 [PEX13]/115757259 [PEX13] is linked to 115741518 [PEX14] (relation type not given)

Genes:
- 115748609: peroxisome biogenesis protein 16 isoform X1 [K13335]
- 115742469: peroxisome biogenesis protein 3-2 [K13336]
- 115747409: peroxisome biogenesis protein 19-2-like [K13337]
- 115754382: peroxisome biogenesis protein 1 [K13338; EC 3.6.4.-]
- 115750142: peroxisome biogenesis protein 6 isoform X1 [K13339; EC 3.6.4.-]
- 115753797: peroxisome biogenesis protein 7 [K13341]
- 115754133: peroxisome biogenesis protein 5 [K13342]
- 115741518: peroxisomal membrane protein PEX14 isoform X1 [K13343]
- 115739181: peroxisomal membrane protein 13-like isoform X2 [K13344]
- 115757259: peroxisomal membrane protein 13 [K13344]
- 115734171: peroxisome biogenesis protein 12 [K13345]
- 115746764: peroxisome biogenesis factor 10 [K13346; EC 2.3.2.27]
- 115738126: peroxisome biogenesis protein 2 [K06664; EC 2.3.2.27, 2.3.2.36]
- 115737694: protein sym-1 [K13347]
- 115742925: peroxisomal membrane protein PMP22-like [K13347]
- 115753955: peroxisomal membrane protein PMP22 isoform X1 [K13347]
- 115732661: protein sym-1 [K13348]
- 115735720: PXMP2/4 family protein 4 [K13348]
- 115739629: protein sym-1-like isoform X1 [K13348]
- 115746824: protein Mpv17 isoform X1 [K13348]
- 115750054: protein Mpv17-like isoform X1 [K13348]
- 115752372: protein SYM1-like [K13348]
- 115755679: uncharacterized protein LOC115755679 [K13348]
- 115729413: peroxisomal nicotinamide adenine dinucleotide carrier-like [K13354]
- 115743665: peroxisomal nicotinamide adenine dinucleotide carrier [K13354]
- 115743955: peroxisomal adenine nucleotide carrier 1 isoform X1 [K13354]
- 115744874: peroxisomal adenine nucleotide carrier 1-like [K13354]
- 115738757: 2-hydroxyacyl-CoA lyase [K12261; EC 4.1.2.63]
- 115739459: phytanoyl-CoA dioxygenase isoform X1 [K00477; EC 1.14.11.18]
- 115727278: peroxisomal acyl-coenzyme A oxidase 1 [K00232; EC 1.3.3.6]
- 115738894: LOW QUALITY PROTEIN: acyl-coenzyme A oxidase 2, peroxisomal [K00232; EC 1.3.3.6]
- 115745769: acyl-coenzyme A oxidase 4, peroxisomal isoform X1 [K00232; EC 1.3.3.6]
- 115754476: acyl-coenzyme A oxidase 3, peroxisomal [K00232; EC 1.3.3.6]
- 115742470: 3-ketoacyl-CoA thiolase 2, peroxisomal-like [K07513; EC 2.3.1.16]
- 115743399: 3-ketoacyl-CoA thiolase 2, peroxisomal isoform X1 [K07513; EC 2.3.1.16]
- 115736598: peroxisomal 2,4-dienoyl-CoA reductase [(3E)-enoyl-CoA-producing]-like [K13237; EC 1.3.1.124]
- 115755427: peroxisomal 2,4-dienoyl-CoA reductase [(3E)-enoyl-CoA-producing]-like [K13237; EC 1.3.1.124]
- 115738983: delta(3,5)-Delta(2,4)-dienoyl-CoA isomerase, peroxisomal [K12663; EC 5.3.3.21]
- 115738893: ABC transporter D family member 1 isoform X1 [K25819; EC 7.6.2.4]
- 115737211: probable CoA ligase CCL6 [K01897; EC 6.2.1.3]
- 115740898: LOW QUALITY PROTEIN: long chain acyl-CoA synthetase 4 [K01897; EC 6.2.1.3]
- 115751443: long chain acyl-CoA synthetase 9, chloroplastic [K01897; EC 6.2.1.3]
- 115752534: long chain acyl-CoA synthetase 8 [K01897; EC 6.2.1.3]
- 115753647: long chain acyl-CoA synthetase 6, peroxisomal [K01897; EC 6.2.1.3]
- 115754540: long chain acyl-CoA synthetase 1-like isoform X1 [K01897; EC 6.2.1.3]
- 115757225: probable acyl-activating enzyme 16, chloroplastic isoform X1 [K01897; EC 6.2.1.3]
- 115728871: nudix hydrolase 19, chloroplastic [K03426; EC 3.6.1.22]
- 115757037: malonyl-CoA decarboxylase, mitochondrial isoform X1 [K01578; EC 4.1.1.9]
- 115726428: fatty acyl-CoA reductase 2, chloroplastic [K13356; EC 1.2.1.84]
- 115728760: fatty acyl-CoA reductase 2, chloroplastic-like [K13356; EC 1.2.1.84]
- 115734334: fatty acyl-CoA reductase 3-like [K13356; EC 1.2.1.84]
- 115735365: fatty acyl-CoA reductase 3-like [K13356; EC 1.2.1.84]
- 115756704: probable fatty acyl-CoA reductase 4 isoform X1 [K13356; EC 1.2.1.84]
- 115751718: mevalonate kinase isoform X2 [K00869; EC 2.7.1.36]
- 115734429: serine--glyoxylate aminotransferase [K00830; EC 2.6.1.44, 2.6.1.45, 2.6.1.51]
- 115734898: isocitrate dehydrogenase [NADP] [K00031; EC 1.1.1.42]
- 115741305: isocitrate dehydrogenase [NADP] [K00031; EC 1.1.1.42]
- 115731077: probable sarcosine oxidase [K00306; EC 1.5.3.1, 1.5.3.7]
- 115751041: probable sarcosine oxidase [K00306; EC 1.5.3.1, 1.5.3.7]
- 115730607: hydroxymethylglutaryl-CoA lyase, mitochondrial-like isoform X1 [K01640; EC 4.1.3.4]
- 115734531: hydroxymethylglutaryl-CoA lyase, mitochondrial [K01640; EC 4.1.3.4]
- 115728817: glycolate oxidase 1-like isoform X1 [K11517; EC 1.1.3.15]
- 115753030: peroxisomal (S)-2-hydroxyacid oxidase GLO4-like isoform X1 [K11517; EC 1.1.3.15]
- 115756488: glycolate oxidase [K11517; EC 1.1.3.15]
- 115756700: glycolate oxidase 1-like isoform X1 [K11517; EC 1.1.3.15]
- 115756701: glycolate oxidase 1-like isoform X1 [K11517; EC 1.1.3.15]
- 115735144: catalase isozyme 1 [K03781; EC 1.11.1.6]
- 115738742: catalase isozyme 2-like isoform X2 [K03781; EC 1.11.1.6]
- 115738744: catalase isozyme 3-like [K03781; EC 1.11.1.6]
- 115733583: superoxide dismutase [Cu-Zn] 2 [K04565; EC 1.15.1.1]
- 115734135: superoxide dismutase [Cu-Zn] 1 isoform X1 [K04565; EC 1.15.1.1]
- 115734505: superoxide dismutase [Cu-Zn], chloroplastic [K04565; EC 1.15.1.1]
- 115743890: superoxide dismutase [Cu-Zn] [K04565; EC 1.15.1.1]
- 115740751: superoxide dismutase [Fe], chloroplastic isoform X2 [K04564; EC 1.15.1.1]
- 115742750: superoxide dismutase [Fe], chloroplastic isoform X1 [K04564; EC 1.15.1.1]
- 115743748: superoxide dismutase [Mn], mitochondrial [K04564; EC 1.15.1.1]
- 115748202: superoxide dismutase [Mn], mitochondrial-like [K04564; EC 1.15.1.1]
- 115753054: superoxide dismutase [Fe] 3, chloroplastic isoform X1 [K04564; EC 1.15.1.1]
- 115735273: xanthine dehydrogenase 1-like isoform X1 [K00106; EC 1.17.1.4, 1.17.3.2]
- 115757061: tropinone reductase-like 3 [K11147; EC 1.1.-.-]
